MapMan bin: Coenzyme metabolism > tetrapyrrol biosynthesis > protoporphyrin IX formation > coproporphyrinogen III oxidase activities > oxygen-independent coproporphyrinogen III oxidase (HemN)
Species: Oryza sativa ssp. japonica
Database: MapMan bin assignment (PLAZA 5.0)
Identifier: 7.12.4.2.2
Parent bin: Coenzyme metabolism > tetrapyrrol biosynthesis > protoporphyrin IX formation > coproporphyrinogen III oxidase activities

Genes assigned to this bin (1):
- LOC4351951 (uncharacterized LOC4351951)
